Aminobenzoate degradation in Xanthomonas massiliensis CSUR P2129
Subsystem of AGORA2 Xanthomonas massiliensis CSUR P2129, a genome-scale metabolic model of Xanthomonas massiliensis CSUR P2129, version 2.01. It holds 3 reactions and 5 genes.

- 4-nitrophenyl phosphate(2-) + H2O → H+ + phosphate + 4-Hydroxynitrobenzene, p-Nitrophenol in the cytosol. 4-Nitrophenyl phosphate phosphohydrolase (EC 3.1.3.1, 3.1.3.2, 3.1.3.41), encoded by BN3794_RS16350 or BN3794_RS10155. MetaNetX MNXR6332.
- Benzamide + H2O → benzoate + Ammonium in the cytosol. Acylamide aminohydrolase (EC 3.5.1.4), encoded by BN3794_RS08620 or BN3794_RS08855. MetaNetX MNXR93869.
- H+ + NADH + O2 + Vanillate → Protocatechuate + formaldehyde + H2O + NAD+ in the cytosol. vanillate:oxygen oxidoreductase (demethylating), encoded by BN3794_RS03105.

Genes: BN3794_RS16350, BN3794_RS10155, BN3794_RS08620, BN3794_RS08855, BN3794_RS03105